A KEGG organism pathway
Organism: Xenorhabdus bovienii CS03 (Prokaryotes > Bacteria > Enterobacteria > Xenorhabdus)
Genes are placed on KEGG's reference pathway by orthology. The organism may not use every step.

Reaction sequence 1 (genes listed for only part of it)
Step 1: Sulfur-carrier protein => Adenylyl-[sulfur-carrier protein]. Sulfur-carrier protein + ATP <=> Adenylyl-[sulfur-carrier protein] + Diphosphate (R07459, EC 2.7.7.73). Catalysed by sulfur carrier protein ThiS adenylyltransferase: thiF (XBW1_0430).
Step 2: Adenylyl-[sulfur-carrier protein] => Thiocarboxy-[sulfur-carrier protein]. [Enzyme]-S-sulfanylcysteine + Adenylyl-[sulfur-carrier protein] + Reduced acceptor <=> AMP + Thiocarboxy-[sulfur-carrier protein] + [Enzyme]-cysteine + Acceptor (R07461, EC 2.8.1.4). Catalysed by tRNA uracil 4-sulfurtransferase: thiI (XBW1_0959).
Step 3: New starting compound: L-Tyrosine => Iminoglycine. L-Tyrosine + S-Adenosyl-L-methionine + Reduced acceptor <=> Iminoglycine + 4-Cresol + 5'-Deoxyadenosine + L-Methionine + Acceptor (R10246, EC 4.1.99.19). Catalysed by 2-iminoacetate synthase: thiH (XBW1_0427).
Step 4: 1-Deoxy-D-xylulose 5-phosphate + Iminoglycine + Thiocarboxy-[sulfur-carrier protein] => 2-[(2R,5Z)-2-Carboxy-4-methylthiazol-5(2H)-ylidene]ethyl phosphate. 1-Deoxy-D-xylulose 5-phosphate + Iminoglycine + Thiocarboxy-[sulfur-carrier protein] <=> 2-[(2R,5Z)-2-Carboxy-4-methylthiazol-5(2H)-ylidene]ethyl phosphate + Sulfur-carrier protein + 2 H2O (R10247, EC 2.8.1.10). Catalysed by thiazole synthase: thiG (XBW1_0428).
Step 5: 2-[(2R,5Z)-2-Carboxy-4-methylthiazol-5(2H)-ylidene]ethyl phosphate => 2-(2-Carboxy-4-methylthiazol-5-yl)ethyl phosphate. Reaction R09977. No gene is listed for this step.
Step 6: New starting compound: Aminoimidazole ribotide => 4-Amino-2-methyl-5-(phosphooxymethyl)pyrimidine. Aminoimidazole ribotide + S-Adenosyl-L-methionine <=> 4-Amino-2-methyl-5-(phosphooxymethyl)pyrimidine + 5'-Deoxyadenosine + L-Methionine + Formate + CO (R03472, EC 4.1.99.17). Catalysed by phosphomethylpyrimidine synthase: thiC (XBW1_0432).
Step 7: 4-Amino-2-methyl-5-(phosphooxymethyl)pyrimidine => 4-Amino-5-hydroxymethyl-2-methylpyrimidine diphosphate. ATP + 4-Amino-2-methyl-5-(phosphooxymethyl)pyrimidine <=> ADP + 4-Amino-5-hydroxymethyl-2-methylpyrimidine diphosphate (R04509, EC 2.7.4.7). Catalysed by hydroxymethylpyrimidine/phosphomethylpyrimidine kinase: thiD (XBW1_2418).
Step 8: 4-Amino-5-hydroxymethyl-2-methylpyrimidine diphosphate + 2-(2-Carboxy-4-methylthiazol-5-yl)ethyl phosphate => Thiamin monophosphate. 4-Amino-5-hydroxymethyl-2-methylpyrimidine diphosphate + 2-(2-Carboxy-4-methylthiazol-5-yl)ethyl phosphate <=> Thiamin monophosphate + Diphosphate + CO2 (R10712, EC 2.5.1.3). Catalysed by thiamine-phosphate pyrophosphorylase: thiE (XBW1_0431).
Step 9: Thiamin monophosphate => Thiamin diphosphate. ATP + Thiamin monophosphate <=> ADP + Thiamin diphosphate (R00617, EC 2.7.4.16). Catalysed by thiamine-monophosphate kinase: thiL (XBW1_0972).

Reaction sequence 2 (genes listed for only part of it)
Step 1: 5-(2-Hydroxyethyl)-4-methylthiazole => 4-Methyl-5-(2-phosphooxyethyl)thiazole. Reaction R04448. No gene is listed for this step.
Step 2: New starting compound: 4-Amino-5-hydroxymethyl-2-methylpyrimidine => 4-Amino-2-methyl-5-(phosphooxymethyl)pyrimidine. ATP + 4-Amino-5-hydroxymethyl-2-methylpyrimidine <=> ADP + 4-Amino-2-methyl-5-(phosphooxymethyl)pyrimidine (R03471, EC 2.7.1.49). Catalysed by hydroxymethylpyrimidine/phosphomethylpyrimidine kinase: thiD.
Step 3: 4-Amino-2-methyl-5-(phosphooxymethyl)pyrimidine => 4-Amino-5-hydroxymethyl-2-methylpyrimidine diphosphate. Reaction R04509 (thiD), as in step 7 of reaction sequence 1.
Step 4: 4-Amino-5-hydroxymethyl-2-methylpyrimidine diphosphate + 4-Methyl-5-(2-phosphooxyethyl)thiazole => Thiamin monophosphate. 4-Amino-5-hydroxymethyl-2-methylpyrimidine diphosphate + 4-Methyl-5-(2-phosphooxyethyl)thiazole <=> Diphosphate + Thiamin monophosphate (R03223, EC 2.5.1.3). Catalysed by thiamine-phosphate pyrophosphorylase: thiE.

Further reactions
- Thiamin monophosphate => Thiamine. Thiamin monophosphate + H2O <=> Thiamine + Orthophosphate (R02135, EC 3.1.3.100). Catalysed by ribosome biogenesis GTPase / thiamine phosphate phosphatase: rsgA (XBW1_4484).
- Thiamin diphosphate => Thiamin monophosphate. Thiamin diphosphate + H2O <=> Thiamin monophosphate + Orthophosphate (R00615, EC 3.6.1.-). Catalysed by ribosome biogenesis GTPase / thiamine phosphate phosphatase: rsgA.
- Thiamin diphosphate => Thiamin triphosphate. Thiamin diphosphate + ADP <=> Thiamin triphosphate + AMP (R11319, EC 2.7.4.3). Catalysed by adenylate kinase: adk (XBW1_0907).
- Thiamine => Thiamin monophosphate. ATP + Thiamine <=> ADP + Thiamin monophosphate (R02134, EC 2.7.1.89). Catalysed by thiamine kinase: XBW1_2479.
- D-Glyceraldehyde 3-phosphate + Pyruvate => 1-Deoxy-D-xylulose 5-phosphate. Pyruvate + D-Glyceraldehyde 3-phosphate <=> 1-Deoxy-D-xylulose 5-phosphate + CO2 (R05636, EC 2.2.1.7). Catalysed by 1-deoxy-D-xylulose-5-phosphate synthase: dxs (XBW1_0962).
- [Enzyme]-cysteine + L-Cysteine => [Enzyme]-S-sulfanylcysteine. [Enzyme]-cysteine + L-Cysteine <=> [Enzyme]-S-sulfanylcysteine + L-Alanine (R07460, EC 2.8.1.7). Catalysed by cysteine desulfurase: iscS (XBW1_1776).

Compounds on the reference map, across all species
NAD+; Pyridoxal phosphate; Pyruvate; Glycine; Thiamin diphosphate; L-Tyrosine; L-Cysteine; D-Glyceraldehyde 3-phosphate; Thiamine; Thiamin monophosphate; 4-Amino-5-hydroxymethyl-2-methylpyrimidine; Thiamine acetic acid; Thiamin triphosphate; Aminoimidazole ribotide; 5-(2-Hydroxyethyl)-4-methylthiazole; 4-Methyl-5-(2-phosphooxyethyl)thiazole; 4-Amino-2-methyl-5-(phosphooxymethyl)pyrimidine; 4-Amino-5-hydroxymethyl-2-methylpyrimidine diphosphate; Thiamine aldehyde; 1-Deoxy-D-xylulose 5-phosphate; Iminoglycine; Sulfur-carrier protein; [Enzyme]-cysteine; [Enzyme]-S-sulfanylcysteine; Adenylyl-[sulfur-carrier protein]; Thiocarboxy-[sulfur-carrier protein]; N-Formyl-4-amino-5-aminomethyl-2-methylpyrimidine; 2-[(2R,5Z)-2-Carboxy-4-methylthiazol-5(2H)-ylidene]ethyl phosphate; 2-(2-Carboxy-4-methylthiazol-5-yl)ethyl phosphate; 4-Amino-5-aminomethyl-2-methylpyrimidine; ADP-5-ethyl-4-methylthiazole-2-carboxylate

This pathway is Thiamine metabolism - Xenorhabdus bovienii CS03.
KEGG pathway xbv00730
Class: Metabolism > Metabolism of cofactors and vitamins

Modules complete in this genome
- Thiamine biosynthesis, prokaryotes, AIR (+ DXP/tyrosine) => TMP/TPP (M00127)

Related pathways
- Glycolysis / Gluconeogenesis; Purine metabolism; Glycine, serine and threonine metabolism; Cysteine and methionine metabolism; Phenylalanine, tyrosine and tryptophan biosynthesis; Vitamin B6 metabolism
